Organism: Glycine max
Source: MapMan bin assignment (MapMan store resource 533)

Genes assigned to this bin (2):
- LOC100802903 (DNA replication licensing factor MCM7)
- LOC100811639 (DNA replication licensing factor MCM7)

MapMan bin: Cell division > DNA replication > preinitiation > MCM replicative DNA helicase complex > component MCM7
Identifier: 13.1.1.2.6
Parent bin: Cell division > DNA replication > preinitiation > MCM replicative DNA helicase complex
